Pathway: Protein export - Acinetobacter radioresistens
KEGG pathway arj03060
Organism: Acinetobacter radioresistens (Prokaryotes > Bacteria > other Gammaproteobacteria > Acinetobacter)
Genes are placed on KEGG's reference pathway by orthology. The organism may not use every step.
Only part of this genome's gene assignments is listed here.
Class: Genetic Information Processing > Folding, sorting and degradation

Genes
ffs (DOM24_05730): signal recognition particle 4.5S RNA [K01983]
DOM24_12160: preprotein translocase subunit SecA [K03070; EC 7.4.2.8]
DOM24_12305: protein-export chaperone SecB [K03071]
secD (DOM24_02145): preprotein translocase subunit SecD [K03072]
DOM24_00995: preprotein translocase subunit SecE [K03073]
secF (DOM24_02140): preprotein translocase subunit SecF [K03074]
DOM24_01205: preprotein translocase subunit SecG [K03075]
DOM24_12640: preprotein translocase subunit SecY [K03076]
lepB (DOM24_09340): signal peptidase I [K03100; EC 3.4.21.89]
DOM24_00090: lipoprotein signal peptidase [K03101; EC 3.4.23.36]
DOM24_11415: signal recognition particle protein [K03106; EC 3.6.5.4]
DOM24_07190: signal recognition particle-docking protein FtsY [K03110]
tatB (DOM24_01955): sec-independent protein translocase protein TatB [K03117]
tatC (DOM24_01950): sec-independent protein translocase protein TatC [K03118]
yajC (DOM24_02150): preprotein translocase subunit YajC [K03210]
DOM24_14495: membrane protein insertase YidC [K03217]
